GPR89A: predicted functional interactions
Reactome functional interaction network. Organism: Homo sapiens.

GPR89A has a predicted functional interaction (classifier score) with GPR89B (0.90).